# Ubiquinone and other terpenoid-quinone biosynthesis - Pantoea phytobeneficialis
KEGG pathway ppho00130
Organism: Pantoea phytobeneficialis (Prokaryotes > Bacteria > Enterobacteria > Pantoea)
Derived from the reference map by orthology, which does not show that the pathway is active here.
Class: Metabolism > Metabolism of cofactors and vitamins

[Ubiquinone biosynthesis, prokaryotes, chorismate (+ polyprenyl-PP) => ubiquinol (module M00117, complete in this genome)]
1. Chorismate <=> 4-Hydroxybenzoate. 4-Hydroxybenzoate + Pyruvate <=> Chorismate (R01302, EC 4.1.3.40). Catalysed by chorismate lyase: CTZ24_01545.
2. 4-Hydroxybenzoate + all-trans-Polyprenyl diphosphate => 4-Hydroxy-3-polyprenylbenzoate. all-trans-Polyprenyl diphosphate + 4-Hydroxybenzoate <=> 4-Hydroxy-3-polyprenylbenzoate + Diphosphate (R05000, EC 2.5.1.39). Catalysed by 4-hydroxybenzoate polyprenyltransferase: ubiA (CTZ24_01550).
3. 4-Hydroxy-3-polyprenylbenzoate => 2-Polyprenylphenol. 2-Polyprenylphenol + CO2 <=> 4-Hydroxy-3-polyprenylbenzoate (R04985, EC 4.1.1.98). Catalysed by 4-hydroxy-3-polyprenylbenzoate decarboxylase: CTZ24_01025; flavin prenyltransferase: CTZ24_12150, CTZ24_14830, CTZ24_16540, CTZ24_20805.
4. 2-Polyprenylphenol => 2-Polyprenyl-6-hydroxyphenol. 2-Polyprenylphenol + NADPH + H+ + Oxygen <=> 2-Polyprenyl-6-hydroxyphenol + NADP+ + H2O (R08768, EC 1.14.13.240). Catalysed by 2-polyprenylphenol 6-hydroxylase: CTZ24_12540.
5. 2-Polyprenyl-6-hydroxyphenol => 2-Polyprenyl-6-methoxyphenol. 2-Polyprenyl-6-hydroxyphenol + S-Adenosyl-L-methionine <=> 2-Polyprenyl-6-methoxyphenol + S-Adenosyl-L-homocysteine (R08769, EC 2.1.1.222). Catalysed by 2-polyprenyl-6-hydroxyphenyl methylase / 3-demethylubiquinone-9 3-methyltransferase: CTZ24_15085.
6. 2-Polyprenyl-6-methoxyphenol => 2-Methoxy-6-all-trans-polyprenyl-1,4-benzoquinol. 2-Polyprenyl-6-methoxyphenol + Oxygen <=> 2-Methoxy-6-all-trans-polyprenyl-1,4-benzoquinol + H2O (R12658, EC 1.14.13.-). Catalysed by 2-octaprenyl-6-methoxyphenol hydroxylase: CTZ24_12535.
7. 2-Methoxy-6-all-trans-polyprenyl-1,4-benzoquinol => 5-Methoxy-2-methyl-3-(all-trans-polyprenyl)benzene-1,4-diol. S-Adenosyl-L-methionine + 2-Methoxy-6-all-trans-polyprenyl-1,4-benzoquinol <=> S-Adenosyl-L-homocysteine + 5-Methoxy-2-methyl-3-(all-trans-polyprenyl)benzene-1,4-diol (R09737, EC 2.1.1.201). Catalysed by demethylmenaquinone methyltransferase / 2-methoxy-6-polyprenyl-1,4-benzoquinol methylase: CTZ24_00980.
8. 5-Methoxy-2-methyl-3-(all-trans-polyprenyl)benzene-1,4-diol => 3-Demethylubiquinol. 5-Methoxy-2-methyl-3-(all-trans-polyprenyl)benzene-1,4-diol + Reduced acceptor + Oxygen <=> 3-Demethylubiquinol + Acceptor + H2O (R12067, EC 1.14.99.60). Catalysed by 3-demethoxyubiquinol 3-hydroxylase: ubiF (CTZ24_05585).
9. 3-Demethylubiquinol => Ubiquinol. S-Adenosyl-L-methionine + 3-Demethylubiquinol <=> S-Adenosyl-L-homocysteine + Ubiquinol (R12657, EC 2.1.1.64). Catalysed by 2-polyprenyl-6-hydroxyphenyl methylase / 3-demethylubiquinone-9 3-methyltransferase: CTZ24_15085.

[Ubiquinone biosynthesis, O2-independent, prokaryotes, chorismate (+ polyprenyl-PP) => ubiquinol (module M00989, complete in this genome)]
1. Chorismate <=> 4-Hydroxybenzoate. Reaction R01302 (CTZ24_01545), as in step 1 of module M00117.
2. 4-Hydroxybenzoate + all-trans-Polyprenyl diphosphate => 4-Hydroxy-3-polyprenylbenzoate. Reaction R05000 (ubiA), as in step 2 of module M00117.
3. 4-Hydroxy-3-polyprenylbenzoate => 2-Polyprenylphenol. Reaction R04985 (CTZ24_01025, CTZ24_12150, CTZ24_14830, CTZ24_16540, CTZ24_20805), as in step 3 of module M00117.
4. 2-Polyprenylphenol => 2-Polyprenyl-6-hydroxyphenol. 2-Polyprenylphenol + Prephenate + Acceptor <=> 2-Polyprenyl-6-hydroxyphenol + Phenylpyruvate + CO2 + Reduced acceptor (R13439, EC 1.97.1.15). Catalysed by 2-(all-trans-polyprenyl)phenol 6-hydroxylase (prephenate) UbiU: CTZ24_02690; 2-(all-trans-polyprenyl)phenol 6-hydroxylase (prephenate) UbiV: CTZ24_02685.
5. 2-Polyprenyl-6-hydroxyphenol => 2-Polyprenyl-6-methoxyphenol. Reaction R08769 (CTZ24_15085), as in step 5 of module M00117.
6. 2-Polyprenyl-6-methoxyphenol => 2-Methoxy-6-all-trans-polyprenyl-1,4-benzoquinol. 2-Polyprenyl-6-methoxyphenol + Prephenate + Acceptor <=> 2-Methoxy-6-all-trans-polyprenyl-1,4-benzoquinol + Phenylpyruvate + CO2 + Reduced acceptor (R13440, EC 1.97.1.15). Catalysed by 2-(all-trans-polyprenyl)phenol 6-hydroxylase (prephenate) UbiU: CTZ24_02690; 2-(all-trans-polyprenyl)phenol 6-hydroxylase (prephenate) UbiV: CTZ24_02685.
7. 2-Methoxy-6-all-trans-polyprenyl-1,4-benzoquinol => 5-Methoxy-2-methyl-3-(all-trans-polyprenyl)benzene-1,4-diol. Reaction R09737 (CTZ24_00980), as in step 7 of module M00117.
8. 5-Methoxy-2-methyl-3-(all-trans-polyprenyl)benzene-1,4-diol => 3-Demethylubiquinol. 5-Methoxy-2-methyl-3-(all-trans-polyprenyl)benzene-1,4-diol + Prephenate + Acceptor <=> 3-Demethylubiquinol + Phenylpyruvate + CO2 + Reduced acceptor (R13441, EC 1.97.1.15). Catalysed by 2-(all-trans-polyprenyl)phenol 6-hydroxylase (prephenate) UbiU: CTZ24_02690; 2-(all-trans-polyprenyl)phenol 6-hydroxylase (prephenate) UbiV: CTZ24_02685.
9. 3-Demethylubiquinol => Ubiquinol. Reaction R12657 (CTZ24_15085), as in step 9 of module M00117.

[Further reactions]
* Chorismate <=> Isochorismate (R01717, EC 5.4.4.2). Catalysed by isochorismate synthase: CTZ24_02515.
* 1,4-Dihydroxy-2-naphthoyl-CoA => 1,4-Dihydroxy-2-naphthoate. 1,4-Dihydroxy-2-naphthoyl-CoA + H2O <=> 1,4-Dihydroxy-2-naphthoate + CoA (R07262, EC 3.1.2.28). Catalysed by 1,4-dihydroxy-2-naphthoyl-CoA hydrolase: CTZ24_02495.
* Demethylmenaquinol => Menaquinol. Demethylmenaquinol + S-Adenosyl-L-methionine <=> Menaquinol + S-Adenosyl-L-homocysteine (R09736, EC 2.1.1.163). Catalysed by demethylmenaquinone methyltransferase / 2-methoxy-6-polyprenyl-1,4-benzoquinol methylase: CTZ24_00980.
* Phylloquinone => Phylloquinol. Phylloquinone + NADH + H+ <=> Phylloquinol + NAD+ (R03816, EC 1.6.5.2). Catalysed by NAD(P)H dehydrogenase (quinone): CTZ24_02905; NAD(P)H dehydrogenase (quinone): CTZ24_07140; NAD(P)H dehydrogenase (quinone): CTZ24_12065.
* Links 2-Polyprenyl-3-methyl-6-methoxy-1,4-benzoquinone and 2-Polyprenyl-3-methyl-5-hydroxy-6-methoxy-1,4-benzoquinone. 2-Polyprenyl-3-methyl-6-methoxy-1,4-benzoquinone + Reduced acceptor + Oxygen <=> 2-Polyprenyl-3-methyl-5-hydroxy-6-methoxy-1,4-benzoquinone + Acceptor + H2O (R08775, EC 1.14.13.-). Catalysed by 3-demethoxyubiquinol 3-hydroxylase: ubiF.
* Menaquinone => Menaquinol. Menaquinone + H+ + NADH <=> Menaquinol + NAD+ (R02964, EC 1.6.5.2). Catalysed by NAD(P)H dehydrogenase (quinone): CTZ24_02905; NAD(P)H dehydrogenase (quinone): CTZ24_07140; NAD(P)H dehydrogenase (quinone): CTZ24_12065.
* 2-Polyprenyl-6-methoxyphenol + Oxygen <=> 2-Polyprenyl-6-methoxy-1,4-benzoquinone + H2O (R08773, EC 1.14.13.-). Catalysed by 2-octaprenyl-6-methoxyphenol hydroxylase: CTZ24_12535.
* 2-Polyprenyl-6-methoxy-1,4-benzoquinone + S-Adenosyl-L-methionine <=> 2-Polyprenyl-3-methyl-6-methoxy-1,4-benzoquinone + S-Adenosyl-L-homocysteine (R08774). Catalysed by demethylmenaquinone methyltransferase / 2-methoxy-6-polyprenyl-1,4-benzoquinol methylase: CTZ24_00980.

[Other genes on the map]
* CTZ24_02695: SCP2 domain-containing protein [K24843]

[Modules complete in this genome]
* Ubiquinone biosynthesis, prokaryotes, chorismate (+ polyprenyl-PP) => ubiquinol (M00117)
* Ubiquinone biosynthesis, O2-independent, prokaryotes, chorismate (+ polyprenyl-PP) => ubiquinol (M00989)
